Phyllobacterium sp. A18/5-2

Carbohydrate-active enzymes of this genome, by CAZy family (locus or protein name [GenBank protein]).
Taxonomy ID: 2978392
Lineage: cellular organisms; Bacteria; Pseudomonadati; Pseudomonadota; Alphaproteobacteria; Hyphomicrobiales; Phyllobacteriaceae; Phyllobacterium; unclassified Phyllobacterium
Glycoside Hydrolases (GH) in 28 proteins; GlycosylTransferases (GT) in 51 proteins; Carbohydrate Esterases (CE) in 3 proteins; Carbohydrate-Binding Modules (CBM) in 4 proteins

GH4
  N8E89_27685 [UXN67343.1]
GH5
  N8E89_04750 [UXN65046.1]
  N8E89_13460 (fragment) [UXN63574.1]
GH13
  N8E89_14050 (TreY) [UXN63655.1]
GH16
  N8E89_24170 [UXN66276.1]
  N8E89_24245 [UXN66286.1]
GH20
  N8E89_11465 (fragment) [UXN63257.1]
GH23
  N8E89_02630 [UXN65737.1]
  N8E89_01890 [UXN64630.1]
GH24
  N8E89_00460 [UXN64397.1]
GH25
  N8E89_01950 [UXN64641.1]
  N8E89_11895 [UXN63328.1]
GH26
  N8E89_19125 [UXN66728.1]
GH31
  N8E89_12155 [UXN63364.1]
GH92
  N8E89_03315 (fragment) [UXN64850.1]
  N8E89_03325 (fragment) [UXN64852.1]
  N8E89_03310 (fragment) [UXN64849.1]
GH102
  N8E89_06695 [UXN65348.1]
GH103
  N8E89_01955 [UXN64642.1]
  N8E89_03700 [UXN65755.1]
  N8E89_10100 [UXN65840.1]
  N8E89_05950 [UXN65226.1]
GH140
  N8E89_09070 (fragment) [UXN65716.1]
  N8E89_25455 [UXN66464.1]
GH144
  N8E89_18105 [UXN64278.1]
GHnc
  N8E89_27405 [UXN67660.1]
  N8E89_26390 [UXN66612.1]
  N8E89_10180 (fragment) [UXN63052.1]
GT1
  N8E89_18940 [UXN66697.1]
  N8E89_18950 [UXN66698.1]
GT2
  N8E89_19390 (fragment) [UXN66769.1]
  N8E89_10355 [UXN63078.1]
  N8E89_18835 [UXN66683.1]
  N8E89_23510 (fragment) [UXN66168.1]
  N8E89_12265 [UXN63384.1]
  N8E89_09100 [UXN65721.1]
  N8E89_02025 [UXN64651.1]
  N8E89_10800 [UXN63152.1]
  N8E89_26645 (fragment) [UXN67549.1]
  N8E89_14385 [UXN63706.1]
  N8E89_09145 [UXN62881.1]
  N8E89_26640 (fragment) [UXN67548.1]
  N8E89_19330 [UXN66762.1]
  N8E89_14750 [UXN63771.1]
  N8E89_19270 [UXN66750.1]
  N8E89_05725 [UXN65195.1]
GT2+GT4
  N8E89_26680 [UXN67553.1]
GT4
  N8E89_26630 (fragment) [UXN67546.1]
  N8E89_08990 [UXN65703.1]
  N8E89_18995 [UXN66706.1]
  N8E89_26625 (fragment) [UXN67545.1]
  N8E89_14490 [UXN63725.1]
  N8E89_00155 [UXN64356.1]
  N8E89_20270 [UXN66908.1]
  N8E89_26670 [UXN67552.1]
  N8E89_19265 [UXN66749.1]
  N8E89_02525 [UXN64735.1]
  N8E89_09000 [UXN65705.1]
  N8E89_24230 [UXN66284.1]
  N8E89_08995 [UXN65704.1]
  N8E89_09085 [UXN65718.1]
GT8
  N8E89_24190 [UXN66279.1]
GT19
  N8E89_15720 (LpxB) [UXN63915.1]
GT20
  N8E89_14055 [UXN63656.1]
GT25
  N8E89_02520 [UXN64734.1]
GT26
  N8E89_10810 [UXN63154.1]
GT28
  N8E89_01835 (MurG) [UXN64622.1]
GT30
  N8E89_11370 (WaaA) [UXN63240.1]
GT51
  N8E89_17115 [UXN64128.1]
  N8E89_12695 [UXN63451.1]
  N8E89_05360 (MtgA) [UXN65782.1]
  N8E89_11485 (PbpC) [UXN63260.1]
GT83
  N8E89_06475 [UXN65315.1]
GT121
  N8E89_12120 [UXN63359.1]
GTnc
  N8E89_26610 (fragment) [UXN67543.1]
  N8E89_24210 [UXN67279.1]
  N8E89_19395 [UXN66770.1]
  N8E89_11805 [UXN63311.1]
CE4
  N8E89_26970 (PuuE) [UXN67592.1]
  N8E89_12210 (PuuE) [UXN65868.1]
CE11
  N8E89_01800 (LpxC) [UXN64617.1]
CBM50
  N8E89_06770 (LysM) [UXN65360.1]
  N8E89_13620 [UXN63597.1]
  N8E89_03650 [UXN64900.1]
  N8E89_17430 [UXN64179.1]